Organism: Candidatus Sulfobium mesophilum. Proteins placed by automatic annotation (unreviewed entries).

Sub-pathway: lipid IV(A) from (3R)-3-hydroxytetradecanoyl-[acyl-carrier-protein] and UDP-N-acetyl-alpha-D-glucosamine
Step 1 of 6: acyl-[acyl-carrier-protein]--UDP-N-acetylglucosamine O-acyltransferase (EC 2.3.1.129). Genes: lpxA (NBG4_480016, A0A2U3QIP5)
  a (3R)-hydroxyacyl-[ACP] + UDP-N-acetyl-alpha-D-glucosamine = a UDP-3-O-[(3R)-3-hydroxyacyl]-N-acetyl-alpha-D-glucosamine + holo-[ACP] [RHEA:67812]
Step 2 of 6: UDP-3-O-acyl-N-acetylglucosamine deacetylase (EC 3.5.1.108). Genes: lpxC (NBG4_260026, A0A2U3QGK4)
  a UDP-3-O-[(3R)-3-hydroxyacyl]-N-acetyl-alpha-D-glucosamine + H2O = a UDP-3-O-[(3R)-3-hydroxyacyl]-alpha-D-glucosamine + acetate [RHEA:67816]
Step 6 of 6: tetraacyldisaccharide 4'-kinase (EC 2.7.1.130). Genes: lpxK (NBG4_410013, A0A2U3QI72)
  a lipid A disaccharide + ATP = a lipid IVA + ADP + H(+) [RHEA:67840]

Pathway: lipid IV(A) biosynthesis (glycolipid biosynthesis) in Candidatus Sulfobium mesophilum.
